Pathway: Lysine biosynthesis - Corynebacterium singulare
KEGG pathway csx00300
Organism: Corynebacterium singulare (Prokaryotes > Bacteria > Actinomycetota > Corynebacterium)
Genes are placed on KEGG's reference pathway by orthology. The organism may not use every step.
Class: Metabolism > Amino acid metabolism

Lysine biosynthesis, succinyl-DAP pathway, aspartate => lysine (module M00016, complete in this genome)
Step 1: L-Aspartate => 4-Phospho-L-aspartate. ATP + L-Aspartate <=> ADP + 4-Phospho-L-aspartate (R00480, EC 2.7.2.4). Catalysed by aspartate kinase: lysC (CSING_01005).
Step 2: 4-Phospho-L-aspartate => L-Aspartate 4-semialdehyde. L-Aspartate 4-semialdehyde + Orthophosphate + NADP+ <=> 4-Phospho-L-aspartate + NADPH + H+ (R02291, EC 1.2.1.11). Catalysed by aspartate-semialdehyde dehydrogenase: asd (CSING_01010).
Step 3: L-Aspartate 4-semialdehyde => (2S,4S)-4-Hydroxy-2,3,4,5-tetrahydrodipicolinate. L-Aspartate 4-semialdehyde + Pyruvate <=> (2S,4S)-4-Hydroxy-2,3,4,5-tetrahydrodipicolinate + H2O (R10147, EC 4.3.3.7). Catalysed by 4-hydroxy-tetrahydrodipicolinate synthase: dapA (CSING_08260).
Step 4: (2S,4S)-4-Hydroxy-2,3,4,5-tetrahydrodipicolinate => 2,3,4,5-Tetrahydrodipicolinate. 2,3,4,5-Tetrahydrodipicolinate + NAD+ + H2O <=> (2S,4S)-4-Hydroxy-2,3,4,5-tetrahydrodipicolinate + NADH + H+ (R04198, EC 1.17.1.8). Catalysed by 4-hydroxy-tetrahydrodipicolinate reductase: dapB (CSING_08270). Alternatively: 2,3,4,5-Tetrahydrodipicolinate + NADP+ + H2O <=> (2S,4S)-4-Hydroxy-2,3,4,5-tetrahydrodipicolinate + NADPH + H+ (R04199, EC 1.17.1.8). Catalysed by 4-hydroxy-tetrahydrodipicolinate reductase: dapB.
Step 5: 2,3,4,5-Tetrahydrodipicolinate => N-Succinyl-2-L-amino-6-oxoheptanedioate. Succinyl-CoA + 2,3,4,5-Tetrahydrodipicolinate + H2O <=> CoA + N-Succinyl-2-L-amino-6-oxoheptanedioate (R04365, EC 2.3.1.117). Catalysed by 2,3,4,5-tetrahydropyridine-2,6-dicarboxylate N-succinyltransferase: dapD (CSING_05440).
Step 6: N-Succinyl-2-L-amino-6-oxoheptanedioate <=> N-Succinyl-LL-2,6-diaminoheptanedioate. N-Succinyl-LL-2,6-diaminoheptanedioate + 2-Oxoglutarate <=> N-Succinyl-2-L-amino-6-oxoheptanedioate + L-Glutamate (R04475, EC 2.6.1.17). Catalysed by acetylornithine/N-succinyldiaminopimelate aminotransferase: argD (CSING_07400); N-succinyldiaminopimelate aminotransferase: dapC1 (CSING_04245).
Step 7: N-Succinyl-LL-2,6-diaminoheptanedioate => LL-2,6-Diaminoheptanedioate. N-Succinyl-LL-2,6-diaminoheptanedioate + H2O <=> Succinate + LL-2,6-Diaminoheptanedioate (R02734, EC 3.5.1.18). Catalysed by succinyl-diaminopimelate desuccinylase: dapE (CSING_05450).
Step 8: LL-2,6-Diaminoheptanedioate <=> meso-2,6-Diaminoheptanedioate (R02735, EC 5.1.1.7). Catalysed by diaminopimelate epimerase: dapF (CSING_08125).
Step 9: meso-2,6-Diaminoheptanedioate => L-Lysine. meso-2,6-Diaminoheptanedioate <=> L-Lysine + CO2 (R00451, EC 4.1.1.20). Catalysed by diaminopimelate decarboxylase: CSING_02070, lysA (CSING_05730).

Further reactions
* meso-2,6-Diaminoheptanedioate => UDP-N-acetylmuramoyl-L-alanyl-gamma-D-glutamyl-meso-2,6-diaminopimelate. ATP + UDP-N-acetylmuramoyl-L-alanyl-D-glutamate + meso-2,6-Diaminoheptanedioate <=> ADP + Orthophosphate + UDP-N-acetylmuramoyl-L-alanyl-gamma-D-glutamyl-meso-2,6-diaminopimelate (R02788, EC 6.3.2.13). Catalysed by UDP-N-acetylmuramoyl-L-alanyl-D-glutamate--2,6-diaminopimelate ligase: murE (CSING_09100).
* UDP-N-acetylmuramoyl-L-alanyl-gamma-D-glutamyl-meso-2,6-diaminopimelate => UDP-N-acetylmuramoyl-L-alanyl-D-glutamyl-6-carboxy-L-lysyl-D-alanyl-D-alanine. ATP + UDP-N-acetylmuramoyl-L-alanyl-gamma-D-glutamyl-meso-2,6-diaminopimelate + D-Alanyl-D-alanine <=> ADP + Orthophosphate + UDP-N-acetylmuramoyl-L-alanyl-D-glutamyl-6-carboxy-L-lysyl-D-alanyl-D-alanine (R04617, EC 6.3.2.10). Catalysed by UDP-N-acetylmuramoyl-tripeptide--D-alanyl-D-alanine ligase: murF (CSING_09095).
* L-Homoserine <=> L-Aspartate 4-semialdehyde. L-Homoserine + NAD+ <=> L-Aspartate 4-semialdehyde + NADH + H+ (R01773, EC 1.1.1.3). Catalysed by homoserine dehydrogenase: hom (CSING_05735).
* L-Homoserine <=> L-Aspartate 4-semialdehyde. L-Homoserine + NADP+ <=> L-Aspartate 4-semialdehyde + NADPH + H+ (R01775, EC 1.1.1.3). Catalysed by homoserine dehydrogenase: hom.

Compounds on the reference map, across all species
Acetyl-CoA; 2-Oxoglutarate; L-Lysine; L-Aspartate; L-Homoserine; 2-Oxoadipate; L-Aspartate 4-semialdehyde; N6-(L-1,3-Dicarboxypropyl)-L-lysine; LL-2,6-Diaminoheptanedioate; meso-2,6-Diaminoheptanedioate; L-2-Aminoadipate; (R)-2-Hydroxybutane-1,2,4-tricarboxylate; 4-Phospho-L-aspartate; L-2-Amino-6-oxoheptanedioate; 2,3,4,5-Tetrahydrodipicolinate; (Z)-But-1-ene-1,2,4-tricarboxylate; L-2-Aminoadipate 6-semialdehyde; N6-Acetyl-LL-2,6-diaminoheptanedioate; N-Succinyl-LL-2,6-diaminoheptanedioate; N-Succinyl-2-L-amino-6-oxoheptanedioate; UDP-N-acetylmuramoyl-L-alanyl-gamma-D-glutamyl-meso-2,6-diaminopimelate; UDP-N-acetylmuramoyl-L-alanyl-D-glutamyl-6-carboxy-L-lysyl-D-alanyl-D-alanine; alpha-Aminoadipoyl-S-acyl enzyme; N-Acetyl-L-2-amino-6-oxopimelate; L-2-Aminoadipate adenylate; Homoisocitrate; L-Pyrrolysine; LysW-gamma-L-alpha-aminoadipate; LysW-gamma-L-alpha-aminoadipyl 6-phosphate; LysW-gamma-L-alpha-aminoadipate 6-semialdehyde; LysW-gamma-L-lysine; (2S,4S)-4-Hydroxy-2,3,4,5-tetrahydrodipicolinate; (2R,3R)-3-Methylornithine; (2R,3R)-3-Methylornithinyl-N6-lysine; (2R,3R)-3-Methylglutamyl-5-semialdehyde-N6-lysine

Modules complete in this genome
* Lysine biosynthesis, succinyl-DAP pathway, aspartate => lysine (M00016)

Related pathways
* Glycolysis / Gluconeogenesis; Citrate cycle (TCA cycle); Alanine, aspartate and glutamate metabolism; Glycine, serine and threonine metabolism; Lysine degradation; Peptidoglycan biosynthesis; Pyruvate metabolism
